One subsystem of EMBL GEMs Calothrix rhizosoleniae SC01, a genome-scale metabolic model of Calothrix rhizosoleniae SC01: 4 reactions and 1 gene.
The model file names no subsystems; reactions are grouped by the subsystem or pathway that their identifiers have in BiGG, VMH, KEGG or MetaCyc, so a group may be only a fragment of its pathway.

1. Betaine-aldehyde dehydrogenase, EC 1.2.1.8
   Betaine aldehyde + H2O + NAD+ -> Glycine betaine + 2 H+ + NADH  (cytosol)
   Genes: WP_088243355.1

2. Betaine-homocysteine S-methyltransferase, EC 2.1.1.5
   Glycine betaine + L-Homocysteine -> L-Methionine + N,N-Dimethylglycine  (cytosol)

3. DMGDH
   FAD + H2O + N,N-Dimethylglycine <-> FADH2 + Formaldehyde + Sarcosine  (cytosol)

4. Dihydrolipoamide dehydrogenase
   NAD+ + Dihydrolipoyl carrier protein LarG -> H+ + NADH + Lipoyl carrier protein LarG  (cytosol)

Subsystem: Glycine, serine and threonine metabolism